A KEGG organism pathway
Organism: Halorussus limi (Prokaryotes > Archaea > Methanobacteriota > Halorussus)
Projected from a reference pathway through KEGG orthologs, so not all of it need apply to this organism.

Reactions
L-Tyrosine <=> 3-(4-Hydroxyphenyl)pyruvate. L-Tyrosine + 2-Oxoglutarate <=> 3-(4-Hydroxyphenyl)pyruvate + L-Glutamate (R00734, EC 2.6.1.1, 2.6.1.9). Catalysed by aspartate aminotransferase: M0R89_13440, M0R89_14915, M0R89_16440; histidinol-phosphate aminotransferase: hisC (M0R89_15925).
Prephenate => 3-(4-Hydroxyphenyl)pyruvate. Prephenate + NAD+ <=> 3-(4-Hydroxyphenyl)pyruvate + CO2 + NADH + H+ (R01728, EC 1.3.1.12). Catalysed by prephenate dehydrogenase: M0R89_18180.

Name of this pathway: Novobiocin biosynthesis - Halorussus limi
KEGG pathway halx00401
Class: Metabolism > Biosynthesis of other secondary metabolites
